N(7)-methylguanine-tRNA biosynthesis in Mycolicibacterium hassiacum DSM 44199

Class: tRNA modification. Proteins placed by automatic annotation (unreviewed entries).

Member: tRNA (guanine(46)-N(7))-methyltransferase (EC 2.1.1.33). Genes: trmB (C731_0197, K5BDE7)
  guanosine(46) in tRNA + S-adenosyl-L-methionine = N(7)-methylguanosine(46) in tRNA + S-adenosyl-L-homocysteine [RHEA:42708]
